Polyketide sugar unit biosynthesis - Candidatus Koribacter versatilis
KEGG pathway aba00523
Organism: Candidatus Koribacter versatilis (Prokaryotes > Bacteria > Acidobacteriota > Korobacter)
The steps and any description are KEGG's general ones. This genome's genes are matched to them by orthology.
Class: Metabolism > Metabolism of terpenoids and polyketides

dTDP-L-Rha biosynthesis, Glc-1P => dTDP-L-Rha (module M00793, partly present):
1) D-Glucose 1-phosphate => dTDP-glucose. dTTP + D-Glucose 1-phosphate <=> Diphosphate + dTDP-glucose (R02328, EC 2.7.7.24). Catalysed by glucose-1-phosphate thymidylyltransferase: Acid345_0305.
2) dTDP-glucose => dTDP-4-oxo-6-deoxy-D-glucose. dTDP-glucose <=> dTDP-4-oxo-6-deoxy-D-glucose + H2O (R06513, EC 4.2.1.46). Catalysed by dTDP-glucose 4,6-dehydratase: Acid345_2840, Acid345_3805.
3) dTDP-4-oxo-6-deoxy-D-glucose => dTDP-4-dehydro-beta-L-rhamnose. Reaction R06514. No gene is listed for this step.
4) dTDP-4-dehydro-beta-L-rhamnose => dTDP-L-rhamnose. Reaction R02777. No gene is listed for this step.

Further reactions:
- dTDP-6-deoxy-beta-L-talose <=> dTDP-L-rhamnose (R10279, EC 5.1.3.25). Catalysed by dTDP-L-rhamnose 4-epimerase: Acid345_3265.
